Fatty acid activation in Thermodesulfobacterium geofontis OPF15
Subsystem of EMBL GEMs Thermodesulfobacterium geofontis OPF15, a genome-scale metabolic model of Thermodesulfobacterium geofontis OPF15. It holds 3 reactions and 1 gene.
The model file names no subsystems; reactions are grouped by the subsystem or pathway that their identifiers have in BiGG, VMH, KEGG or MetaCyc, so a group may be only a fragment of its pathway.

1. Fatty acid  CoA ligase  hexadecanoate (FACOAL160), EC 6.2.1.3
   ATP + Coenzyme A + Hexadecanoate (n-C16:0) -> AMP + Palmitoyl-CoA (n-C16:0CoA) + Diphosphate  (cytosol)
   Genes: WP_013910079.1

2. Fatty acid  CoA ligase  hexadecenoate (FACOAL161)
   ATP + Coenzyme A + Hexadecenoate (n-C16:1) -> AMP + Hexadecenoyl-CoA (n-C16:1CoA) + Diphosphate  (cytosol)
   Genes: WP_013910079.1

3. Fatty acid  CoA ligase  octadecenoate (FACOAL181)
   ATP + Coenzyme A + Octadecenoate (n-C18:1) -> AMP + Octadecenoyl-CoA (n-C18:1CoA) + Diphosphate  (cytosol)
   Genes: WP_013910079.1